MapMan bin: Cellular respiration > oxidative phosphorylation > cytochrome c oxidase complex > accessory assembly components > component COX19
Species: Zea mays
Database: MapMan bin assignment (MapMan store resource 537)
Identifier: 2.4.5.3.7
Parent bin: Cellular respiration > oxidative phosphorylation > cytochrome c oxidase complex > accessory assembly components

Genes assigned to this bin (2):
- LOC109942738 (cytochrome c oxidase assembly protein COX19)
- LOC103630719 (cytochrome c oxidase assembly protein COX19-like)
